Exchange/demand reaction in Ruminococcus bromii ERR2221220
Subsystem of AGORA2 Ruminococcus bromii ERR2221220, a genome-scale metabolic model of Ruminococcus bromii ERR2221220, version 2.01. It holds 101 reactions and 107 genes.

- ATP + H2O -> ADP + H+ + phosphate in the cytosol. Demand for ATP, Cytosolic, no gene assigned.
- -> DNA replication in the cytosol. DNA replication, encoded by unknown gene and ERR2221220.contigs.RAST.CDS.2079 and unknown gene and ERR2221220.contigs.RAST.CDS.1692 and ERR2221220.contigs.RAST.CDS.1684 and ERR2221220.contigs.RAST.CDS.1124 and (ERR2221220.contigs.RAST.CDS.822 or ERR2221220.contigs.RAST.CDS.764 or ERR2221220.contigs.RAST.CDS.2201) and unknown gene and ERR2221220.contigs.RAST.CDS.699 and ERR2221220.contigs.RAST.CDS.2015 and ERR2221220.contigs.RAST.CDS.400 and ERR2221220.contigs.RAST.CDS.1693 and ERR2221220.contigs.RAST.CDS.1742 and unknown genes and ERR2221220.contigs.RAST.CDS.1170 and ERR2221220.contigs.RAST.CDS.700 and unknown gene and ERR2221220.contigs.RAST.CDS.799 and ERR2221220.contigs.RAST.CDS.1751 and (ERR2221220.contigs.RAST.CDS.1229 or ERR2221220.contigs.RAST.CDS.1686) and ERR2221220.contigs.RAST.CDS.2074 and ERR2221220.contigs.RAST.CDS.1230.
- -> Protein biosynthesis in the cytosol. Protein biosynthesis, encoded by ERR2221220.contigs.RAST.CDS.1088 and (ERR2221220.contigs.RAST.CDS.1390 or ERR2221220.contigs.RAST.CDS.1340) and ERR2221220.contigs.RAST.CDS.2087 and ERR2221220.contigs.RAST.CDS.2071 and ERR2221220.contigs.RAST.CDS.1817 and ERR2221220.contigs.RAST.CDS.903 and ERR2221220.contigs.RAST.CDS.1081 and ERR2221220.contigs.RAST.CDS.1076 and ERR2221220.contigs.RAST.CDS.605 and ERR2221220.contigs.RAST.CDS.1092 and ERR2221220.contigs.RAST.CDS.1065 and ERR2221220.contigs.RAST.CDS.1717 and ERR2221220.contigs.RAST.CDS.2106 and (ERR2221220.contigs.RAST.CDS.1547 or ERR2221220.contigs.RAST.CDS.1966) and ERR2221220.contigs.RAST.CDS.1133 and ERR2221220.contigs.RAST.CDS.1090 and ERR2221220.contigs.RAST.CDS.1083 and ERR2221220.contigs.RAST.CDS.1992 and ERR2221220.contigs.RAST.CDS.917 and ERR2221220.contigs.RAST.CDS.1125 and ERR2221220.contigs.RAST.CDS.1672 and ERR2221220.contigs.RAST.CDS.1093 and ERR2221220.contigs.RAST.CDS.1089 and ERR2221220.contigs.RAST.CDS.1094 and ERR2221220.contigs.RAST.CDS.1084 and ERR2221220.contigs.RAST.CDS.350 and ERR2221220.contigs.RAST.CDS.1154 and ERR2221220.contigs.RAST.CDS.1652 and ERR2221220.contigs.RAST.CDS.1079 and ERR2221220.contigs.RAST.CDS.311 and unknown gene and ERR2221220.contigs.RAST.CDS.894 and ERR2221220.contigs.RAST.CDS.1087 and unknown gene and ERR2221220.contigs.RAST.CDS.902 and ERR2221220.contigs.RAST.CDS.731 and ERR2221220.contigs.RAST.CDS.1067 and ERR2221220.contigs.RAST.CDS.915 and ERR2221220.contigs.RAST.CDS.1095 and ERR2221220.contigs.RAST.CDS.2070 and ERR2221220.contigs.RAST.CDS.1096 and ERR2221220.contigs.RAST.CDS.1113 and ERR2221220.contigs.RAST.CDS.2017 and ERR2221220.contigs.RAST.CDS.1134 and ERR2221220.contigs.RAST.CDS.1086 and ERR2221220.contigs.RAST.CDS.64 and ERR2221220.contigs.RAST.CDS.1461 and ERR2221220.contigs.RAST.CDS.2086 and ERR2221220.contigs.RAST.CDS.1078 and ERR2221220.contigs.RAST.CDS.1123 and ERR2221220.contigs.RAST.CDS.1085 and ERR2221220.contigs.RAST.CDS.1994 and unknown genes and ERR2221220.contigs.RAST.CDS.1080 and ERR2221220.contigs.RAST.CDS.916 and ERR2221220.contigs.RAST.CDS.2066 and ERR2221220.contigs.RAST.CDS.1168 and ERR2221220.contigs.RAST.CDS.2103 and ERR2221220.contigs.RAST.CDS.1152 and ERR2221220.contigs.RAST.CDS.1077 and ERR2221220.contigs.RAST.CDS.1069 and ERR2221220.contigs.RAST.CDS.1091 and (ERR2221220.contigs.RAST.CDS.914 or ERR2221220.contigs.RAST.CDS.1671) and ERR2221220.contigs.RAST.CDS.1694 and ERR2221220.contigs.RAST.CDS.1705 and ERR2221220.contigs.RAST.CDS.898 and ERR2221220.contigs.RAST.CDS.367 and ERR2221220.contigs.RAST.CDS.1023 and ERR2221220.contigs.RAST.CDS.1070 and ERR2221220.contigs.RAST.CDS.702 and ERR2221220.contigs.RAST.CDS.1112 and ERR2221220.contigs.RAST.CDS.904 and ERR2221220.contigs.RAST.CDS.1082 and ERR2221220.contigs.RAST.CDS.1068 and ERR2221220.contigs.RAST.CDS.1716 and ERR2221220.contigs.RAST.CDS.1166.
- -> RNA transcription in the cytosol. RNA transcription, encoded by ERR2221220.contigs.RAST.CDS.1439 and ERR2221220.contigs.RAST.CDS.721 and ERR2221220.contigs.RAST.CDS.1597 and unknown genes and ERR2221220.contigs.RAST.CDS.1171 and ERR2221220.contigs.RAST.CDS.1066 and ERR2221220.contigs.RAST.CDS.2077 and ERR2221220.contigs.RAST.CDS.670 and ERR2221220.contigs.RAST.CDS.1695 and ERR2221220.contigs.RAST.CDS.1438 and ERR2221220.contigs.RAST.CDS.2227 and ERR2221220.contigs.RAST.CDS.300.
Boundary reactions, cytosol, leaves the system: 4-Hydroxy-benzyl alcohol; 5-deoxyribose; 5-Methylthio-D-ribose; Biotin; KDO(2)-lipid IV(A) with laurate; teichuronic acid (GlcA + GalNac, 45 repeating unit).
Boundary reactions, cytosol, both ways: 4,5-dihydroxy-2,3-pentanedione; Produced biomass; Peptidoglycan polymer (n-1 subunits); Reduced glutathione.
Boundary reactions, extracellular space, both ways: meso-2,6-Diaminoheptanedioate; 2-methylbutyrate; 4-Aminobenzoate; Acetate; Acetaldehyde; N-acetyl-D-glucosamine; Adenine; Adenosylcobalamin; Amylopectin, 900 repeat units; amylose (n=300 repeat units, alpha-1,4-glc); L-arabinose; Arbutin; Biotin; calcium(2+); Cob(I)alamin; Cadmium; Chloride; Carbon dioxide; Co2+; chromate; Cu2+; L-cysteine; Dextrin; Ethanol; Fe2+; Fe3+; Folate; Formate; D-Fructose; Fumarate; galactitol; D-Glucosamine; glycolaldehyde; D-glucose; L-glutamate; Glycine; Oxidized glutathione; proton; Hydrogen; Water; Hydrogen sulfide; Bicarbonate; Hg2+; Hypoxanthine; potassium; L-lactate; Maltose; Maltohexaose; maltotriose; D-Mannose; Melibiose; L-methionine; magnesium; Mn2+; D-Mannitol; Menaquinone 7; Sodium; Ammonium; O2; Lead; Protoheme; hydrogenphosphate; (R)-Pantothenate; L-proline; Putrescine; pullulan (n=1200 repeat units, alpha-1,4 and alph-1,6 bounds); Pyridoxamine; Pyridoxal; Pyridoxine; Pyruvate; Riboflavin; Salicin; D-glucitol; L-serine; Siroheme; sulfate; Spermidine; Resistant starch; starch, structure 1 (1,6-{7[1,4-Glc], 4[1,4-Glc]}); starch, structure 2 (1,6-{2[1,4-Glc], [1,4-Glc]}); Succinate; Sucrose; Thiamin; Trehalose; thiosulfate(2-); uracil; Zinc.